# Phosphonate and phosphinate metabolism - Pseudomonas knackmussii
KEGG pathway pkc00440
Organism: Pseudomonas knackmussii (Prokaryotes > Bacteria > other Gammaproteobacteria > Pseudomonas)
Genes are placed on KEGG's reference pathway by orthology. The organism may not use every step.
Class: Metabolism > Metabolism of other amino acids

Natural products containing carbon-phosphorous bonds, so-called C-P compounds, are derivatives of phosphonate and phosphinate with substitution of alkyl group for hydrogen of phosphorus-hydrogen bonds. C-P compounds have been found in many organisms, but only protists and bacteria, mostly Actinobacteria, have biosynthetic capacity. A common reaction in the biosynthetic pathway is C-P bond forming reaction from phosphoenolpyruvate (PEP) to phosphonopyruvate (PnPy) catalyzed by PEP phosphomutase. 2-Aminoethylphosphonate (AEP) is the most abundant C-P compound in the natural world. AEP derivatives include phosphonoprotein, phosphonoglycan, and phosphonolipid. Other known C-P compounds are bioactive substances used in medicine (antibiotics) and agriculture (herbicide) such as fosfomycin, FR-33289, rhizocticin, and bialaphos.

Reactions:
* Phosphonoacetaldehyde => Acetaldehyde. Phosphonoacetaldehyde + H2O <=> Acetaldehyde + Orthophosphate (R00747, EC 3.11.1.1). Catalysed by phosphonoacetaldehyde hydrolase: phnX (PKB_3136).
* 2-Aminoethylphosphonate => Phosphonoacetaldehyde. 2-Aminoethylphosphonate + Pyruvate <=> Phosphonoacetaldehyde + L-Alanine (R04152, EC 2.6.1.37). Catalysed by 2-aminoethylphosphonate-pyruvate transaminase: phnW (PKB_3137).
